Thymidylate biosynthesis in Shouchella clausii DSM 8716

Genome GCF_002250115.1 (Bacilli); 4 of 7 orthologous groups present.

- Dcd, dCTP deaminase (COG0717; EC 3.5.4.13): BC8716_RS00520 (WP_094423485.1, 184 aa)
- Dut2, Dimeric dUTPase (COG4508; EC 3.6.1.23): BC8716_RS15755 (WP_094427197.1, 194 aa)
- ThyA, Thymidylate synthase (COG0207; EC 2.1.1.45): BC8716_RS13165 (WP_094426376.1, 264 aa)
- Tmk, Thymidylate kinase (COG0125; EC 2.7.4.9): BC8716_RS06305 (WP_094424368.1, 213 aa)
Not found in this genome: NrdD (COG1328), Dut (COG0756), ThyX (COG1351)
